# Lgals1
Organism: Rattus norvegicus (translated from human by orthology)
Modification: phosphorylation
Evidence: text mining, prediction, high-throughput screens or automatic expansion of pathway diagrams; not curated as such by hand; the effect may be indirect

Proteins and sites reported downstream:
Bcl2: Ser70 [Sparser; PMID 21364631]
Stat3: Tyr705 [REACH, Sparser; PMID 28415760]